Organism: Parvibium lacunae. Proteins placed by automatic annotation (unreviewed entries).

Sub-pathway: pyridoxal 5'-phosphate from pyridoxine 5'-phosphate
Step 1 of 1: pyridoxal 5'-phosphate synthase (EC 1.4.3.5). Genes: pdxH (DU000_12160, A0A368KYF5)
  pyridoxine 5'-phosphate + O2 = pyridoxal 5'-phosphate + H2O2 [RHEA:15149]
  pyridoxamine 5'-phosphate + O2 + H2O = pyridoxal 5'-phosphate + H2O2 + NH4(+) [RHEA:15817]

Pathway: pyridoxal 5'-phosphate salvage (cofactor metabolism) in Parvibium lacunae.
